Organism: Extensimonas vulgaris. Proteins placed by automatic annotation (unreviewed entries).

Other members. Genes: lspA (DFR45_10763, A0A369AIP0)

Pathway: lipoprotein biosynthesis (signal peptide cleavage) (protein modification) in Extensimonas vulgaris.
